Pentose and glucuronate interconversions - Kordiimonas sp. SCSIO 12610
KEGG pathway koz00040
Organism: Kordiimonas sp. SCSIO 12610 (Prokaryotes > Bacteria > Alphaproteobacteria > Kordiimonas)
Projected from a reference pathway through KEGG orthologs, so not all of it need apply to this organism.
Only part of this genome's gene assignments is listed here.
Class: Metabolism > Carbohydrate metabolism

## Reactions
D-Glucose 1-phosphate => UDP-glucose. UTP + D-Glucose 1-phosphate <=> Diphosphate + UDP-glucose (R00289, EC 2.7.7.9). Catalysed by UTP--glucose-1-phosphate uridylyltransferase: galU (KFF44_05095).
4-Deoxy-L-threo-hex-4-enopyranuronate <=> 5-Dehydro-4-deoxy-D-glucuronate (R13196, EC 4.2.99.25). Catalysed by unsaturated pyranuronate lyase: KFF44_13415.
D-Ribulose 5-phosphate <=> D-Xylulose 5-phosphate (R01529, EC 5.1.3.1). Catalysed by ribulose-phosphate 3-epimerase: KFF44_01320.
